Organism: Homo sapiens
Evidence: text mining, prediction, high-throughput screens or automatic expansion of pathway diagrams; not curated as such by hand

Text-mined or predicted regulation:
- FOS (Protein c-Fos) regulates transcription of [this gene product] [ENCODE-proximal, PAZAR, DoRothEA confidence D; PMID 20139302]
- HIF1A (Hypoxia-inducible factor 1-alpha) regulates transcription of [this gene product] [HTRIdb, PAZAR, DoRothEA confidence D; PMID 19828020]
- Transcription factors without a cited paper, each regulates transcription of [this gene product]: CEBPA, CTCF, HNF4A, MITF [PAZAR, DoRothEA confidence D]; CEBPZ, IRF3 [ReMap, DoRothEA confidence D]; PBX3, RFX5 [ENCODE-proximal]

Target: PDXP
Identifier: Q96GD0
Protein name: Chronophin